A KEGG organism pathway
Organism: Ovis aries (sheep) (Eukaryotes > Animals > Mammals > Artiodactyla)
Genes are placed on KEGG's reference pathway by orthology. The organism may not use every step.

## Interactions and regulation (reference wiring, genes placed by orthology)
- Key: -> activation, -| inhibition, => induced expression, =| repressed expression, --- binding, -+- dissociation, ..> indirect effect, -/- lost interaction, ... state change.
- 3',5'-Cyclic AMP -> RAPGEF2; PRKACA/PRKACB
- RAPGEF2 -> HRAS group (HRAS, KRAS, NRAS, RRAS, RRAS2, MRAS, 114114919 [HRAS])
- HRAS group -> BRAF; RAF1; ARAF
- HRAS group is linked to MAP3K1 (relation type not given)
- ARAF -> MAP2K1; MAP2K2 (phosphorylation)
- MAP2K2 phosphorylates MAPK1/MAPK3
- MAPK1/MAPK3 --- LAMTOR3
- MAPK1/MAPK3 phosphorylates MAPT, STMN1/101104505 [STMN1], PLA2G4A group (PLA2G4A, PLA2G4B, PLA2G4E, PLA2G4D, PLA2G4F), MKNK1/MKNK2, RPS6KA6 group (RPS6KA6, RPS6KA2, RPS6KA1, RPS6KA3), ELK1, ELK4 and the complex of MYC + MAX
- LAMTOR3 --- MAP2K1; MAP2K2
- MAP2K1 phosphorylates MAPK1/MAPK3
- RPS6KA6 group phosphorylates ATF4
- MKNK1/MKNK2 phosphorylates ATF4
- RAF1 phosphorylates MAP2K1 and MAP2K2
- BRAF phosphorylates MAP2K1 and MAP2K2
- MAP3K1 phosphorylates CHUK/IKBKB/IKBKG, MAP2K4, MAP2K1 and MAP2K2
- CHUK/IKBKB/IKBKG ..> NFKB1 group (NFKB1, NFKB2, RELA, RELB)
- MAP2K4 --- MAPK8IP3; CRK/CRKL; FLNA; ARRB2/ARRB1
- MAP2K4 phosphorylates MAPK8/MAPK9/MAPK10
- MAPK8IP3 --- MAP3K1
- MAPK8/MAPK9/MAPK10 --- MAPK8IP3; CRK/CRKL
- MAPK8/MAPK9/MAPK10 phosphorylates JUN/FOS, JUND, ELK1 and TP53
- MAPK8/MAPK9/MAPK10 -| NFATC1; NFATC3 (phosphorylation)
- PRKACA/PRKACB phosphorylates RAP1A/RAP1B/114113232 [RAP1B]
- RAP1A/RAP1B/114113232 [RAP1B] -> BRAF
- Diacylglycerol -> PRKCA/PRKCB/PRKCG; PRKACA/PRKACB
- PRKCA/PRKCB/PRKCG phosphorylates HRAS group and RAF1
- CACNA1A group (CACNA1A, CACNA1B, CACNA1C, CACNA1D, CACNA1F, CACNA1G, CACNA1H, CACNA1I, CACNA1S, CACNA2D1, CACNA2D2, CACNA2D3, CACNA2D4, CACNB1, CACNB2, CACNB3, CACNB4, CACNG1, CACNG2, CACNG3, CACNG4, CACNG5, CACNG6, CACNG7, CACNG8, 101102503 [CACNA1E]) is linked to RASGRF1/RASGRF2 and RASGRP1 group (RASGRP1, RASGRP2, RASGRP3, RASGRP4) via Calcium cation
- RASGRP1 group -> HRAS group
- RASGRF1/RASGRF2 -> HRAS group
- TGFA group (TGFA, EREG, AREG, FGF1, FGF2, FGF9, FGF4, FGF10, FGF8, FGF16, FGF7, FGF5, FGF20, FGF17, FGF22, FGF6, FGF18, FGF3, FGF19, FGF21, FGF23, NGF, BDNF, NTF3, NTF4, INS, IGF1, IGF2, PDGFA, PDGFB, PDGFD, PDGFC, CSF1, KITLG, FLT3LG, VEGFA, VEGFB, PGF, VEGFC, VEGFD, HGF, ANGPT1, ANGPT2, ANGPT4, EFNA4, EFNA1, EFNA3, EFNA2, EFNA5, NRTN, ARTN, PSPN) -> EGFR group (EGFR, ERBB2, ERBB3, ERBB4, FGFR1, FGFR2, FGFR3, FGFR4, NGFR, NTRK1, NTRK2, INSR, IGF1R, PDGFRA, PDGFRB, CSF1R, KIT, FLT3, FLT1, FLT4, KDR, MET, TEK, EPHA2, RET)
- GNA12/GNG14/GNG12 -> RASA2
- RASA2 -| HRAS group
- SOS1/SOS2 --- GRB2/114110058 [GRB2]
- SOS1/SOS2 -> HRAS group
- GRB2/114110058 [GRB2] --- EGFR group
- NF1 -| HRAS group
- RASA1 -| HRAS group
- PTPRR group (PTPRR, PTPN5, PTPN7, DUSP3) -| MAPK1/MAPK3 (dephosphorylation)
- DUSP1 group (DUSP1, DUSP5, DUSP7, DUSP4, DUSP8, DUSP2, DUSP16, DUSP6, DUSP9, DUSP10) -| MAPK1/MAPK3 (dephosphorylation)
- HSPA1A group (HSPA1A, HSPA8, HSPA1L, HSPA6, 101102392 [HSPA1_6_8], 114110979 [HSPA1_6_8], 121815981 [HSPA1_6_8]) -| MAPK8/MAPK9/MAPK10
- PPP3CB group (PPP3CB, PPP3CC, PPP3CA, PPP3R2, PPP3R1) dephosphorylates NFATC1 and NFATC3
- the complex of SRF + ELK4 + ELK1 => FOS
- SRF --- ELK1; ELK4
- RAC1 group (RAC1, CDC42, RAC2, RAC3, 114108599 [CDC42]) -> MAP3K1; PAK1/PAK2
- PAK1/PAK2 phosphorylates MAP3K2/MAP3K3
- MAP4K4 phosphorylates MAP3K1
- MAP4K3 phosphorylates MAP3K1
- MAP3K9/MAP3K10/MAP3K21 phosphorylates MAP2K7
- MAP2K7 --- MAPK8IP3
- MAP2K7 phosphorylates MAPK8/MAPK9/MAPK10
- MAP3K8 phosphorylates MAP3K14, CHUK/IKBKB/IKBKG, MAP2K1 and MAP2K2
- MAP3K14 ..> NFKB1 group
- MAP3K14 phosphorylates CHUK/IKBKB/IKBKG
- PPM1A -| MAP2K3; MAP2K6; MAP2K7; MAP2K4 (dephosphorylation)
- MAP2K6 phosphorylates MAPK13 group (MAPK13, MAPK14, MAPK11, MAPK12)
- MAPK13 group phosphorylates ATF2, ELK1, TP53, ELK4, DDIT3, MAX, MEF2C, MAPKAPK5, MAPKAPK2/MAPKAPK3, RPS6KA5/RPS6KA4 and CDC25B/114110349 [CDC25B]
- RPS6KA5/RPS6KA4 phosphorylates ATF4
- MAPKAPK2/MAPKAPK3 phosphorylates HSPB1 and ATF4
- MAPKAPK5 phosphorylates HSPB1
- MAP2K3 phosphorylates MAPK13 group
- MAPK8IP1/MAPK8IP2 --- MAPK8/MAPK9/MAPK10; MAP2K7; MAP3K11; MAP4K1
- MAP4K1 phosphorylates MAP3K11
- MAP3K11 --- MAPK8IP3
- MAP3K11 phosphorylates MAP2K7
- DUSP5 group (DUSP5, DUSP7, DUSP4, DUSP8, DUSP2, DUSP16, DUSP9, DUSP10) -| MAPK8/MAPK9/MAPK10; MAPK13 group (dephosphorylation)
- MECOM -| MAPK8/MAPK9/MAPK10
- TNF -> TNFRSF1A
- TNFRSF1A is linked to TRADD (relation type not given)
- TRADD -> TRAF2
- TRADD -> CASP3 (indirect effect)
- CASP3 -> STK4/STK3; PAK1/PAK2; MAP3K1
- TRAF2 -> MAP4K2; MAP3K5; MAP3K1; TAB1
- TAB1 -> MAP3K7/114118284 [MAP3K7]
- MAP3K7/114118284 [MAP3K7] phosphorylates MAP3K14, CHUK/IKBKB/IKBKG, MAP2K3, MAP2K6 and NLK/114118747 [NLK]
- MAP3K5 phosphorylates MAP2K3 and MAP2K6
- IL1A/IL1B -> IL1R1/IL1RAP
- IL1R1/IL1RAP -> MYD88
- MYD88 -> IRAK1/IRAK4
- IRAK1/IRAK4 -> TRAF6 (indirect effect)
- TRAF6 --- TAB1
- FASLG -> FAS
- FAS -> DAXX
- DAXX -> MAP3K5
- TGFB1/TGFB2/TGFB3 -> TGFBR2/TGFBR1
- TGFBR2/TGFBR1 -> DAXX
- Lipopolysaccharide -> CD14
- CD14 ..> TAB1
- MAP3K12/MAP3K13 phosphorylates MAP2K7
- MAP3K20 phosphorylates MAP2K7
- MAP3K6 phosphorylates MAP2K3 and MAP2K6
- AKT3/AKT2/AKT1 -| MAP3K5; MAP2K4 (phosphorylation)
- PTPRR group -| MAPK8/MAPK9/MAPK10; MAPK13 group (dephosphorylation)
- GADD45A/GADD45G/GADD45B -> MAP3K4
- MAP3K4 -> MAP2K3; MAP2K6 (phosphorylation)
- TAB2 --- TRAF6
- TAB2 -> MAP3K7/114118284 [MAP3K7]
- ECSIT --- TRAF6
- TAOK3 group (TAOK3, TAOK1, TAOK2, 114115646 [TAO]) -> MAP2K3; MAP2K6 (phosphorylation)
- PPM1B -| MAP3K7/114118284 [MAP3K7] (dephosphorylation)
- PPP5C -| MAP3K5 (dephosphorylation)
- MAP2K5 phosphorylates MAPK7
- MAPK7 phosphorylates NR4A1

## Genes
- CACNA1A (101120920): voltage-dependent P/Q-type calcium channel subunit alpha-1A isoform X1 [K04344]
- CACNA1B (101122774): voltage-dependent N-type calcium channel subunit alpha-1B [K04849]
- CACNA1C (101116562): voltage-dependent L-type calcium channel subunit alpha-1C isoform X6 [K04850]
- CACNA1D (101106371): voltage-dependent L-type calcium channel subunit alpha-1D isoform X9 [K04851]
- 101102503: voltage-dependent R-type calcium channel subunit alpha-1E isoform X2 [K04852]
- CACNA1F (101104552): voltage-dependent L-type calcium channel subunit alpha-1F isoform X1 [K04853]
- CACNA1G (101117004): voltage-dependent T-type calcium channel subunit alpha-1G isoform X2 [K04854]
- CACNA1H (101119120): voltage-dependent T-type calcium channel subunit alpha-1H isoform X1 [K04855]
- CACNA1I (101123461): voltage-dependent T-type calcium channel subunit alpha-1I [K04856]
- CACNA1S (101108767): voltage-dependent L-type calcium channel subunit alpha-1S isoform X1 [K04857]
- CACNA2D1 (101123550): voltage-dependent calcium channel subunit alpha-2/delta-1 isoform X1 [K04858]
- CACNA2D2 (101115165): voltage-dependent calcium channel subunit alpha-2/delta-2 isoform X3 [K04859]
- CACNA2D3 (101105365): voltage-dependent calcium channel subunit alpha-2/delta-3 isoform X3 [K04860]
- CACNA2D4 (101116306): voltage-dependent calcium channel subunit alpha-2/delta-4 [K04861]
- CACNB1 (101122960): voltage-dependent L-type calcium channel subunit beta-1 isoform X2 [K04862]
- CACNB2 (101112498): voltage-dependent L-type calcium channel subunit beta-2 isoform X5 [K04863]
- CACNB3 (101104978): voltage-dependent L-type calcium channel subunit beta-3 isoform X3 [K04864]
- CACNB4 (101117907): voltage-dependent L-type calcium channel subunit beta-4 isoform X2 [K04865]
- CACNG1 (101110606): voltage-dependent calcium channel gamma-1 subunit [K04866]
- CACNG2 (101122427): voltage-dependent calcium channel gamma-2 subunit [K04867]
- CACNG3 (101105970): voltage-dependent calcium channel gamma-3 subunit [K04868]
- CACNG4 (101110347): voltage-dependent calcium channel gamma-4 subunit [K04869]
- CACNG5 (105616470): voltage-dependent calcium channel gamma-5 subunit [K04870]
- CACNG6 (101118891): voltage-dependent calcium channel gamma-6 subunit isoform X1 [K04871]
- CACNG7 (101116675): voltage-dependent calcium channel gamma-7 subunit [K04872]
- CACNG8 (105602094): voltage-dependent calcium channel gamma-8 subunit [K04873]
- PRKACA (443094): cAMP-dependent protein kinase catalytic subunit alpha [K04345; EC 2.7.11.11]
- PRKACB (101108785): cAMP-dependent protein kinase catalytic subunit beta isoform X1 [K04345; EC 2.7.11.11]
- PRKCA (101110074): protein kinase C alpha type isoform X1 [K02677; EC 2.7.11.13]
- PRKCB (101118410): protein kinase C beta type isoform X1 [K19662; EC 2.7.11.13]
- PRKCG (101116423): protein kinase C gamma type [K19663; EC 2.7.11.13]
- GNA12 (101111070): guanine nucleotide-binding protein subunit alpha-12 isoform X1 [K04346]
- GNG14 (106991180): putative guanine nucleotide-binding protein G(I)/G(S)/G(O) subunit gamma-14 [K04347]
- GNG12 (101115838): guanine nucleotide-binding protein G(I)/G(S)/G(O) subunit gamma-12 [K04347]
- PPP3CB (101108104): serine/threonine-protein phosphatase 2B catalytic subunit beta isoform isoform X2 [K04348; EC 3.1.3.16]
- PPP3CC (101115429): serine/threonine-protein phosphatase 2B catalytic subunit gamma isoform isoform X4 [K04348; EC 3.1.3.16]
- PPP3CA (101122602): protein phosphatase 3 catalytic subunit alpha isoform X1 [K04348; EC 3.1.3.16]
- PPP3R2 (101120802): calcineurin subunit B type 2 [K06268]
- PPP3R1 (114108765): calcineurin subunit B type 1 [K06268]
- RASGRF1 (101113014): ras-specific guanine nucleotide-releasing factor 1 isoform X1 [K04349]
- RASGRF2 (101121934): ras-specific guanine nucleotide-releasing factor 2 [K12326]
- RASGRP1 (101105504): RAS guanyl-releasing protein 1 isoform X1 [K04350]
- RASGRP2 (101104023): RAS guanyl-releasing protein 2 isoform X2 [K12361]
- RASGRP3 (101101969): ras guanyl-releasing protein 3 isoform X1 [K12362]
- RASGRP4 (101112342): RAS guanyl-releasing protein 4 isoform X1 [K12363]
- RAPGEF2 (101111578): rap guanine nucleotide exchange factor 2 isoform X2 [K08018]
- NF1 (101117432): neurofibromin isoform X1 [K08052]
- RASA1 (101119216): ras GTPase-activating protein 1 isoform X1 [K04352]
- RASA2 (101108362): ras GTPase-activating protein 2 isoform X1 [K08053]
- RAP1A (101115080): ras-related protein Rap-1A [K04353]
- RAP1B (101106317): ras-related protein Rap-1b [K07836]
- 114113232: ras-related protein Rap-1b [K07836]
- TGFA (101106508): protransforming growth factor alpha isoform X2 [K08774]
- EREG (101103724): proepiregulin isoform X1 [K09784]
- AREG (443427): amphiregulin isoform X2 [K09782]
- FGF1 (101109353): fibroblast growth factor 1 isoform X1 [K18496]
- FGF2 (443306): fibroblast growth factor 2 precursor [K18497]
- FGF9 (101116844): fibroblast growth factor 9 [K04358]
- FGF4 (101116004): fibroblast growth factor 4 [K04358]
- FGF10 (443074): fibroblast growth factor 10 precursor [K04358]
- FGF8 (101113716): fibroblast growth factor 8 [K04358]
- FGF16 (101104968): fibroblast growth factor 16 [K04358]
- FGF7 (443095): fibroblast growth factor 7 [K04358]
- FGF5 (100642180): fibroblast growth factor 5 isoform 1 precursor [K04358]
- FGF20 (101121489): fibroblast growth factor 20 [K04358]
- FGF17 (101118502): fibroblast growth factor 17 isoform X2 [K04358]
- FGF22 (101114608): fibroblast growth factor 22 isoform X2 [K04358]
- FGF6 (101116719): fibroblast growth factor 6 [K04358]
- FGF18 (780460): fibroblast growth factor 18 [K04358]
- FGF3 (101116269): fibroblast growth factor 3 isoform X1 [K04358]
- FGF19 (101115744): fibroblast growth factor 19 [K22603]
- FGF21 (101108510): fibroblast growth factor 21 [K22429]
- FGF23 (101112475): fibroblast growth factor 23 [K22428]
- NGF (101104540): beta-nerve growth factor [K02582]
- BDNF (101117275): brain-derived neurotrophic factor [K04355]
- NTF3 (101115018): neurotrophin-3 isoform X2 [K04356]
- NTF4 (101104334): neurotrophin-4 [K12457]
- INS (114110121): insulin [K04526]
- IGF1 (443318): insulin-like growth factor I precursor [K05459]
- IGF2 (443325): insulin-like growth factor II preproprotein [K13769]
- PDGFA (114110564): platelet-derived growth factor subunit A isoform X2 [K04359]
- PDGFB (443545): platelet-derived growth factor subunit B precursor [K17386]
- PDGFD (101117784): platelet-derived growth factor D isoform X3 [K05450]
- PDGFC (101112600): platelet-derived growth factor C isoform X4 [K05450]
- CSF1 (101104200): macrophage colony-stimulating factor 1 isoform X1 [K05453]
- KITLG (443371): kit ligand precursor [K05461]
- FLT3LG (780525): fms-related tyrosine kinase 3 ligand precursor [K05454]
- VEGFA (443103): vascular endothelial growth factor A precursor [K05448]
- VEGFB (101115840): vascular endothelial growth factor B isoform X2 [K16858]
- PGF (443245): placenta growth factor isoform X2 [K16859]
- VEGFC (101105629): vascular endothelial growth factor C isoform X1 [K05449]
- VEGFD (101102873): vascular endothelial growth factor D [K05449]
- HGF (443075): hepatocyte growth factor isoform X1 [K05460]
- ANGPT1 (497271): angiopoietin-1 [K05465]
- ANGPT2 (497273): angiopoietin-2 [K05466]
- ANGPT4 (101107460): angiopoietin-4 [K05467]
- EFNA4 (101105380): ephrin-A4 isoform X2 [K05462]
- EFNA1 (101105624): ephrin-A1 isoform X3 [K05462]
- EFNA3 (101115414): ephrin-A3 isoform X1 [K05462]
- EFNA2 (101114443): ephrin-A2 [K05462]
- EFNA5 (101115792): ephrin-A5 isoform X1 [K05462]
- NRTN (114114837): neurturin [K25414]
- ARTN (105607299): artemin [K25415]
- PSPN (101109705): persephin [K25416]
- EGFR (780479): epidermal growth factor receptor isoform X1 [K04361; EC 2.7.10.1]
- ERBB2 (780519): receptor tyrosine-protein kinase erbB-2 isoform X2 [K05083; EC 2.7.10.1]
- ERBB3 (101103889): receptor tyrosine-protein kinase erbB-3 [K05084; EC 2.7.10.1]
- ERBB4 (101103044): receptor tyrosine-protein kinase erbB-4 isoform X1 [K05085; EC 2.7.10.1]
- FGFR1 (780507): fibroblast growth factor receptor 1 isoform X2 [K04362; EC 2.7.10.1]
- FGFR2 (443548): fibroblast growth factor receptor 2 isoform X3 [K05093; EC 2.7.10.1]
- FGFR3 (554324): fibroblast growth factor receptor 3 isoform X1 [K05094; EC 2.7.10.1]
- FGFR4 (101120660): fibroblast growth factor receptor 4 [K05095; EC 2.7.10.1]
- NGFR (101119064): tumor necrosis factor receptor superfamily member 16 [K02583]
- NTRK1 (101109763): high affinity nerve growth factor receptor [K03176; EC 2.7.10.1]
- NTRK2 (101116015): BDNF/NT-3 growth factors receptor isoform X1 [K04360; EC 2.7.10.1]
- INSR (443431): insulin receptor isoform X1 [K04527; EC 2.7.10.1]
- IGF1R (443515): insulin-like growth factor 1 receptor [K05087; EC 2.7.10.1]
- PDGFRA (101106012): platelet-derived growth factor receptor alpha [K04363; EC 2.7.10.1]
- PDGFRB (101122783): platelet-derived growth factor receptor beta isoform X1 [K05089; EC 2.7.10.1]
- CSF1R (101109969): macrophage colony-stimulating factor 1 receptor isoform X1 [K05090; EC 2.7.10.1]
- KIT (780504): mast/stem cell growth factor receptor Kit precursor [K05091; EC 2.7.10.1]
- FLT3 (101112331): receptor-type tyrosine-protein kinase FLT3 [K05092; EC 2.7.10.1]
- FLT1 (443088): vascular endothelial growth factor receptor 1 isoform X1 [K05096; EC 2.7.10.1]
- FLT4 (101117247): vascular endothelial growth factor receptor 3 isoform X2 [K05097; EC 2.7.10.1]
- KDR (443087): vascular endothelial growth factor receptor 2 precursor [K05098; EC 2.7.10.1]
- MET (443076): hepatocyte growth factor receptor precursor [K05099; EC 2.7.10.1]
- TEK (497272): angiopoietin-1 receptor isoform X4 [K05121; EC 2.7.10.1]
- EPHA2 (101110575): ephrin type-A receptor 2 isoform X1 [K05103; EC 2.7.10.1]
- RET (101119787): proto-oncogene tyrosine-protein kinase receptor Ret isoform X2 [K05126; EC 2.7.10.1]
- GRB2 (101109893): growth factor receptor-bound protein 2 isoform X5 [K04364]
- 114110058: growth factor receptor-bound protein 2 [K04364]
- SOS1 (101118865): son of sevenless homolog 1 isoform X2 [K03099]
- SOS2 (101102732): son of sevenless homolog 2 isoform X1 [K03099]
- HRAS (101104357): GTPase HRas isoform X1 [K02833]
- 114114919: GTPase HRas-like [K02833]
- KRAS (101114005): GTPase KRas isoform X1 [K07827]
- NRAS (101102438): GTPase NRas [K07828]
- RRAS (101107545): ras-related protein R-Ras [K07829]
- RRAS2 (101118556): ras-related protein R-Ras2 isoform X1 [K07830]
- MRAS (101110290): ras-related protein M-Ras [K07831]
- ARAF (100305131): serine/threonine-protein kinase A-Raf [K08845; EC 2.7.11.1]
- BRAF (101107438): serine/threonine-protein kinase B-raf isoform X3 [K04365; EC 2.7.11.1]
- RAF1 (101103190): RAF proto-oncogene serine/threonine-protein kinase [K04366; EC 2.7.11.1]
- MAP2K1 (101123635): dual specificity mitogen-activated protein kinase kinase 1 isoform X2 [K04368; EC 2.7.12.2]
- MAP2K2 (101113846): dual specificity mitogen-activated protein kinase kinase 2 isoform X1 [K04369; EC 2.7.12.2]
- LAMTOR3 (101110413): ragulator complex protein LAMTOR3 [K04370]
- MAPK1 (101115485): mitogen-activated protein kinase 1 isoform X2 [K04371; EC 2.7.11.24]
- MAPK3 (101123008): mitogen-activated protein kinase 3 [K04371; EC 2.7.11.24]
- MKNK1 (101104102): MAP kinase-interacting serine/threonine-protein kinase 1 isoform X1 [K04372; EC 2.7.11.1]
- MKNK2 (101122519): MAP kinase-interacting serine/threonine-protein kinase 2 isoform X1 [K04372; EC 2.7.11.1]
- RPS6KA6 (101121915): ribosomal protein S6 kinase alpha-6 isoform X8 [K04373; EC 2.7.11.1]
- RPS6KA2 (101114530): ribosomal protein S6 kinase alpha-2 isoform X1 [K04373; EC 2.7.11.1]
- RPS6KA1 (101110124): ribosomal protein S6 kinase alpha-1 isoform X1 [K04373; EC 2.7.11.1]
- RPS6KA3 (101111428): ribosomal protein S6 kinase alpha-3 isoform X2 [K04373; EC 2.7.11.1]
- ATF4 (100216465): cyclic AMP-dependent transcription factor ATF-4 [K04374]
- ELK1 (101113988): ETS domain-containing protein Elk-1 [K04375]
- ELK4 (101114794): ETS domain-containing protein Elk-4 isoform X1 [K04376]
- MYC (443447): myc proto-oncogene protein [K04377]
- SRF (101111402): serum response factor [K04378]
- FOS (443218): protein c-Fos [K04379]
- MAPT (101121024): microtubule-associated protein tau isoform X3 [K04380]
- STMN1 (101113917): stathmin [K04381]
- 101104505: stathmin-like [K04381]
- PLA2G4A (101111472): cytosolic phospholipase A2 [K16342; EC 3.1.1.4]
- PLA2G4B (101115372): cytosolic phospholipase A2 beta isoform X1 [K16342; EC 3.1.1.4]
- PLA2G4E (101115878): cytosolic phospholipase A2 epsilon isoform X2 [K16342; EC 3.1.1.4]
- PLA2G4D (101116150): cytosolic phospholipase A2 delta isoform X1 [K16342; EC 3.1.1.4]
- PLA2G4F (101116403): cytosolic phospholipase A2 zeta isoform X1 [K16342; EC 3.1.1.4]
- TNF (443540): tumor necrosis factor [K03156]
- IL1A (443404): interleukin-1 alpha precursor [K04383]
- IL1B (443539): interleukin-1 beta precursor [K04519]
- TGFB1 (443417): transforming growth factor beta-1 proprotein precursor [K13375]
- TGFB2 (554322): transforming growth factor beta-2 proprotein isoform X2 [K13376]
- TGFB3 (554323): transforming growth factor beta-3 proprotein [K13377]
- TNFRSF1A (100135698): tumor necrosis factor receptor superfamily member 1A precursor [K03158]
- IL1R1 (101103054): interleukin-1 receptor type 1 isoform X1 [K04386]
- IL1RAP (101108354): interleukin-1 receptor accessory protein isoform X3 [K04723]
- TGFBR1 (554326): TGF-beta receptor type-1 isoform X2 [K04674; EC 2.7.11.30]
- TGFBR2 (494191): TGF-beta receptor type-2 isoform X2 [K04388; EC 2.7.11.30]
- FASLG (100135696): tumor necrosis factor ligand superfamily member 6 [K04389]
- FAS (100144426): tumor necrosis factor receptor superfamily member 6 precursor [K04390]
- CD14 (443216): monocyte differentiation antigen CD14 precursor [K04391]
- RAC1 (100101233): ras-related C3 botulinum toxin substrate 1 [K04392]
- RAC2 (101107592): ras-related C3 botulinum toxin substrate 2 isoform X2 [K07860]
- RAC3 (101112406): ras-related C3 botulinum toxin substrate 3 isoform X2 [K07861]
- CDC42 (101102792): cell division control protein 42 homolog [K04393]
- 114108599: cell division control protein 42 homolog [K04393]
- TRADD (101111042): tumor necrosis factor receptor type 1-associated DEATH domain protein [K03171]
- CASP3 (443031): caspase-3 isoform X1 [K02187; EC 3.4.22.56]
- TRAF2 (101105235): TNF receptor-associated factor 2 [K03173; EC 2.3.2.27]
- DAXX (100505403): death domain-associated protein 6 [K02308]
- MYD88 (678682): myeloid differentiation primary response protein MyD88 [K04729]
- IRAK1 (101121405): interleukin-1 receptor-associated kinase 1 isoform X2 [K04730; EC 2.7.11.1]
- IRAK4 (100216438): interleukin-1 receptor-associated kinase 4 [K04733; EC 2.7.11.1]
- TRAF6 (101107132): TNF receptor-associated factor 6 isoform X2 [K03175; EC 2.3.2.27]
- GADD45A (101115240): growth arrest and DNA damage-inducible protein GADD45 alpha [K04402]
- GADD45G (100885762): growth arrest and DNA damage-inducible protein GADD45 gamma [K04402]
- GADD45B (101120573): growth arrest and DNA damage-inducible protein GADD45 beta [K04402]
- TAB1 (101122943): TGF-beta-activated kinase 1 and MAP3K7-binding protein 1 [K04403]
- TAB2 (101122114): TGF-beta-activated kinase 1 and MAP3K7-binding protein 2 [K04404]
- ECSIT (101120161): evolutionarily conserved signaling intermediate in Toll pathway, mitochondrial [K04405]
- MAP4K3 (101118350): mitogen-activated protein kinase kinase kinase kinase 3 isoform X1 [K04406; EC 2.7.11.1]
- MAP4K4 (101109789): mitogen-activated protein kinase kinase kinase kinase 4 isoform X4 [K04407; EC 2.7.11.1]
- MAP4K1 (101111480): mitogen-activated protein kinase kinase kinase kinase 1 isoform X1 [K04408; EC 2.7.11.1]
- PAK1 (101111756): serine/threonine-protein kinase PAK 1 [K04409; EC 2.7.11.1]
- PAK2 (101123517): serine/threonine-protein kinase PAK 2 [K04410; EC 2.7.11.1]
- STK4 (101110437): serine/threonine-protein kinase 4 isoform X1 [K04411]
- STK3 (101106085): serine/threonine-protein kinase 3 isoform X2 [K04412]
- MAP4K2 (101118145): mitogen-activated protein kinase kinase kinase kinase 2 isoform X4 [K04414; EC 2.7.11.1]
- MAP3K8 (101117094): mitogen-activated protein kinase kinase kinase 8 isoform X2 [K04415; EC 2.7.11.25]
- MAP3K1 (101112260): mitogen-activated protein kinase kinase kinase 1 isoform X1 [K04416; EC 2.7.11.25]
- MAP3K11 (101108969): mitogen-activated protein kinase kinase kinase 11 [K04419; EC 2.7.11.25]
- MAP3K2 (101109858): mitogen-activated protein kinase kinase kinase 2 [K04420; EC 2.7.11.25]
- MAP3K3 (101122537): mitogen-activated protein kinase kinase kinase 3 isoform X2 [K04421; EC 2.7.11.25]
- MAP3K9 (101103160): mitogen-activated protein kinase kinase kinase 9 isoform X2 [K04417; EC 2.7.11.25]
- MAP3K10 (101118723): mitogen-activated protein kinase kinase kinase 10 isoform X1 [K04418; EC 2.7.11.25]
- MAP3K21 (101115427): mitogen-activated protein kinase kinase kinase 21 [K17534; EC 2.7.11.25]
- MAP3K12 (101102889): mitogen-activated protein kinase kinase kinase 12 isoform X3 [K04423; EC 2.7.11.25]
- MAP3K13 (101117036): mitogen-activated protein kinase kinase kinase 13 [K04422; EC 2.7.11.25]
- MAP3K20 (101111776): mitogen-activated protein kinase kinase kinase 20 isoform X3 [K04424; EC 2.7.11.25]
- MAP3K6 (101113737): mitogen-activated protein kinase kinase kinase 6 isoform X1 [K04425; EC 2.7.11.25]
- MAP3K5 (101121018): mitogen-activated protein kinase kinase kinase 5 isoform X2 [K04426; EC 2.7.11.25]
- MAP3K7 (101108056): mitogen-activated protein kinase kinase kinase 7 isoform X4 [K04427; EC 2.7.11.25]
- 114118284: mitogen-activated protein kinase kinase kinase 7-like [K04427; EC 2.7.11.25]
- MAP3K4 (101113246): mitogen-activated protein kinase kinase kinase 4 isoform X3 [K04428; EC 2.7.11.25]
- TAOK3 (101108689): serine/threonine-protein kinase TAO3 isoform X2 [K04429; EC 2.7.11.1]
- TAOK1 (101109719): serine/threonine-protein kinase TAO1 isoform X1 [K04429; EC 2.7.11.1]
- TAOK2 (101117721): serine/threonine-protein kinase TAO2 isoform X1 [K04429; EC 2.7.11.1]
- 114115646: serine/threonine-protein kinase TAO3 [K04429; EC 2.7.11.1]
- MAP2K4 (101115045): dual specificity mitogen-activated protein kinase kinase 4 isoform X3 [K04430; EC 2.7.12.2]
- MAP2K7 (100302082): dual specificity mitogen-activated protein kinase kinase 7 [K04431; EC 2.7.12.2]
- MAP2K3 (101122959): dual specificity mitogen-activated protein kinase kinase 3 [K04432; EC 2.7.12.2]
- MAP2K6 (101115047): dual specificity mitogen-activated protein kinase kinase 6 isoform X1 [K04433; EC 2.7.12.2]
- MAPK8IP1 (101116934): C-Jun-amino-terminal kinase-interacting protein 1 isoform X2 [K04434]
- MAPK8IP2 (101119037): C-Jun-amino-terminal kinase-interacting protein 2 [K04435]
- MAPK8IP3 (101110293): C-Jun-amino-terminal kinase-interacting protein 3 isoform X1 [K04436]
- FLNA (101120390): filamin-A isoform X1 [K04437]
- CRK (101115380): adapter molecule crk isoform X1 [K04438]
- CRKL (101117537): crk-like protein [K04438]
- ARRB2 (101112493): beta-arrestin-2 isoform X1 [K04439]
- ARRB1 (101108418): beta-arrestin-1 isoform X1 [K04439]
- MAPK8 (101116201): mitogen-activated protein kinase 8 isoform X1 [K04440; EC 2.7.11.24]
- MAPK9 (101120826): mitogen-activated protein kinase 9 isoform X1 [K04440; EC 2.7.11.24]
- MAPK10 (101120665): mitogen-activated protein kinase 10 isoform X2 [K04440; EC 2.7.11.24]
- MAPK13 (100194428): mitogen-activated protein kinase 13 [K04441; EC 2.7.11.24]
- MAPK14 (100217411): mitogen-activated protein kinase 14 [K04441; EC 2.7.11.24]
- MAPK11 (101116223): mitogen-activated protein kinase 11 isoform X2 [K04441; EC 2.7.11.24]
- MAPK12 (101115956): mitogen-activated protein kinase 12 isoform X1 [K04441; EC 2.7.11.24]
- MAPKAPK5 (101116258): MAP kinase-activated protein kinase 5 isoform X4 [K04442; EC 2.7.11.1]
- MAPKAPK2 (101118118): MAP kinase-activated protein kinase 2 [K04443; EC 2.7.11.1]
- MAPKAPK3 (101118996): MAP kinase-activated protein kinase 3 isoform X1 [K04444; EC 2.7.11.1]
- RPS6KA5 (101115714): ribosomal protein S6 kinase alpha-5 isoform X1 [K04445; EC 2.7.11.1]
- RPS6KA4 (101117122): ribosomal protein S6 kinase alpha-4 [K16510; EC 2.7.11.1]
- CDC25B (101120511): M-phase inducer phosphatase 2 isoform X1 [K05866; EC 3.1.3.48]
- 114110349: LOW QUALITY PROTEIN: M-phase inducer phosphatase 2-like [K05866; EC 3.1.3.48]
- NFATC1 (101108097): nuclear factor of activated T-cells, cytoplasmic 1 isoform X6 [K04446]
- NFATC3 (101117607): nuclear factor of activated T-cells, cytoplasmic 3 isoform X3 [K17333]
- JUN (443219): transcription factor Jun [K04448]
- JUND (443102): transcription factor JunD [K04449]
- ATF2 (101108548): cyclic AMP-dependent transcription factor ATF-2 isoform X1 [K04450]
- TP53 (443421): cellular tumor antigen p53 [K04451]
- DDIT3 (132657128): DNA damage-inducible transcript 3 protein [K04452]
- MAX (101120670): protein max isoform X1 [K04453]
- MEF2C (100286738): myocyte-specific enhancer factor 2C [K04454]
- HSPB1 (101115754): heat shock protein beta-1 [K04455]
- AKT3 (101118462): RAC-gamma serine/threonine-protein kinase isoform X2 [K04456; EC 2.7.11.1]
- AKT2 (101119242): RAC-beta serine/threonine-protein kinase [K04456; EC 2.7.11.1]
- AKT1 (100294652): RAC-alpha serine/threonine-protein kinase [K04456; EC 2.7.11.1]
- PPM1A (101103650): protein phosphatase 1A isoform X3 [K04457; EC 3.1.3.16]
- PTPRR (101121162): receptor-type tyrosine-protein phosphatase R isoform X1 [K04458; EC 3.1.3.48]
- PTPN5 (101121131): tyrosine-protein phosphatase non-receptor type 5 [K18018; EC 3.1.3.48]
- PTPN7 (101114718): tyrosine-protein phosphatase non-receptor type 7 isoform X1 [K18019; EC 3.1.3.48]
- DUSP1 (101107632): dual specificity protein phosphatase 1 [K21278; EC 3.1.3.16, 3.1.3.48]
- DUSP5 (101118748): dual specificity protein phosphatase 5 [K04459; EC 3.1.3.16, 3.1.3.48]
- DUSP7 (101112604): dual specificity protein phosphatase 7 [K04459; EC 3.1.3.16, 3.1.3.48]
- DUSP4 (101103535): dual specificity protein phosphatase 4 [K04459; EC 3.1.3.16, 3.1.3.48]
- DUSP8 (101122905): dual specificity protein phosphatase 8 [K04459; EC 3.1.3.16, 3.1.3.48]
- DUSP2 (101115699): dual specificity protein phosphatase 2 [K04459; EC 3.1.3.16, 3.1.3.48]
- DUSP16 (101118942): dual specificity protein phosphatase 16 [K04459; EC 3.1.3.16, 3.1.3.48]
- DUSP6 (101110315): dual specificity protein phosphatase 6 isoform X1 [K21946; EC 3.1.3.16, 3.1.3.48]
- DUSP9 (101123448): dual specificity protein phosphatase 9 [K18498; EC 3.1.3.16, 3.1.3.48]
- DUSP10 (101106025): dual specificity protein phosphatase 10 [K20216; EC 3.1.3.16, 3.1.3.48]
- DUSP3 (101114374): dual specificity protein phosphatase 3 isoform X2 [K17614; EC 3.1.3.16, 3.1.3.48]
- PPP5C (101120943): serine/threonine-protein phosphatase 5 isoform X1 [K04460; EC 3.1.3.16]
- PPM1B (101112467): protein phosphatase 1B isoform X1 [K04461; EC 3.1.3.16]
- HSPA1A (100913152): heat shock 70 kDa protein 1A/1B [K03283]
- HSPA8 (101112844): heat shock cognate 71 kDa protein [K03283]
- HSPA1L (101117117): heat shock 70 kDa protein 1-like [K03283]
- HSPA6 (101107064): heat shock 70 kDa protein 6 [K03283]
- 101102392: LOW QUALITY PROTEIN: heat shock cognate 71 kDa protein-like [K03283]
- 114110979: heat shock cognate 71 kDa protein-like [K03283]
- 121815981: heat shock 70 kDa protein 1B [K03283]
- MECOM (101121055): histone-lysine N-methyltransferase MECOM isoform X2 [K04462; EC 2.1.1.367]
- MAP2K5 (101104069): dual specificity mitogen-activated protein kinase kinase 5 isoform X9 [K04463; EC 2.7.12.2]
- MAPK7 (101110073): mitogen-activated protein kinase 7 isoform X1 [K04464; EC 2.7.11.24]
- NR4A1 (101113222): nuclear receptor subfamily 4immunitygroup A member 1 isoform X1 [K04465]
- MAP3K14 (101118799): mitogen-activated protein kinase kinase kinase 14 isoform X1 [K04466; EC 2.7.11.25]
- CHUK (101111143): inhibitor of nuclear factor kappa-B kinase subunit alpha isoform X1 [K04467; EC 2.7.11.10]
- IKBKB (780484): inhibitor of nuclear factor kappa-B kinase subunit beta isoform X2 [K07209; EC 2.7.11.10]
- IKBKG (101107332): NF-kappa-B essential modulator isoform X3 [K07210]
- NLK (101103076): serine/threonine-protein kinase NLK isoform X1 [K04468; EC 2.7.11.24]
- 114118747: LOW QUALITY PROTEIN: serine/threonine-protein kinase NLK [K04468; EC 2.7.11.24]
- NFKB1 (101108228): nuclear factor NF-kappa-B p105 subunit isoform X2 [K02580]
- NFKB2 (443119): nuclear factor NF-kappa-B p100 subunit isoform X1 [K04469]
- RELA (101102191): transcription factor p65 [K04735]
- RELB (101113005): transcription factor RelB isoform X1 [K09253]

## Compounds on the reference map, across all species
Calcium cation; Diacylglycerol; Lipopolysaccharide; 3',5'-Cyclic AMP; D-myo-Inositol 1,4,5-trisphosphate

The pathway described above: MAPK signaling pathway - Ovis aries (sheep)
KEGG pathway oas04010
Class: Environmental Information Processing > Signal transduction

The mitogen-activated protein kinase (MAPK) cascade is a highly conserved module that is involved in various cellular functions, including cell proliferation, differentiation and migration. Mammals express at least four distinctly regulated groups of MAPKs, extracellular signal-related kinases (ERK)-1/2, Jun amino-terminal kinases (JNK1/2/3), p38 proteins (p38alpha/beta/gamma/delta) and ERK5, that are activated by specific MAPKKs: MEK1/2 for ERK1/2, MKK3/6 for the p38, MKK4/7 (JNKK1/2) for the JNKs, and MEK5 for ERK5. Each MAPKK, however, can be activated by more than one MAPKKK, increasing the complexity and diversity of MAPK signalling. Presumably each MAPKKK confers responsiveness to distinct stimuli. For example, activation of ERK1/2 by growth factors depends on the MAPKKK c-Raf, but other MAPKKKs may activate ERK1/2 in response to pro-inflammatory stimuli.

## Related pathways
- Phosphatidylinositol signaling system; Cell cycle; p53 signaling pathway; Apoptosis; Wnt signaling pathway; TNF signaling pathway

## References
- Chen Z et al. MAP kinases. Chem Rev 101:2449-76 (2001) doi:10.1021/cr000241p
- Tanoue T and Nishida E. Docking interactions in the mitogen-activated protein kinase cascades. Pharmacol Ther 93:193-202 (2002) doi:10.1016/S0163-7258(02)00188-2
- Dent P et al. MAPK pathways in radiation responses. Oncogene 22:5885-96 (2003) doi:10.1038/sj.onc.1206701
- Huang EJ and Reichardt LF. Trk receptors: roles in neuronal signal transduction. Annu Rev Biochem 72:609-42 (2003) doi:10.1146/annurev.biochem.72.121801.161629
- Harper SJ and LoGrasso P. Signalling for survival and death in neurones: the role of stress-activated kinases, JNK and p38. Cell Signal 13:299-310 (2001) doi:10.1016/S0898-6568(01)00148-6
- Takeda K and Ichijo H. Neuronal p38 MAPK signalling: an emerging regulator of cell fate and function in the nervous system. Genes Cells 7:1099-111 (2002) doi:10.1046/j.1365-2443.2002.00591.x
- Yang SH et al. Transcriptional regulation by the MAP kinase signaling cascades. Gene 320:3-21 (2003) doi:10.1016/S0378-1119(03)00816-3
- Zhu X et al. The role of mitogen-activated protein kinase pathways in Alzheimer's disease. Neurosignals 11:270-81 (2002) doi:10.1159/000067426
- Cho H et al. Silica induces nuclear factor-kappaB activation through TAK1 and NIK in Rat2 cell line. Toxicol Lett 143:323-30 (2003) doi:10.1016/S0378-4274(03)00193-0
- Lemmon MA and Schlessinger J. Cell signaling by receptor tyrosine kinases. Cell 141:1117-34 (2010) doi:10.1016/j.cell.2010.06.011
- Skaper SD. The neurotrophin family of neurotrophic factors: an overview. Methods Mol Biol 846:1-12 (2012) doi:10.1007/978-1-61779-536-7_1
- Chu WM. Tumor necrosis factor. Cancer Lett 328:222-5 (2013) doi:10.1016/j.canlet.2012.10.014
- Newton K and Dixit VM. Signaling in innate immunity and inflammation. Cold Spring Harb Perspect Biol 4:a006049 (2012) doi:10.1101/cshperspect.a006049
- Gaestel M et al. Targeting innate immunity protein kinase signalling in inflammation. Nat Rev Drug Discov 8:480-99 (2009) doi:10.1038/nrd2829
- Ajibade AA et al. Cell type-specific function of TAK1 in innate immune signaling. Trends Immunol 34:307-16 (2013) doi:10.1016/j.it.2013.03.007
- Turner MD et al. Cytokines and chemokines: At the crossroads of cell signalling and inflammatory disease. Biochim Biophys Acta 1843:2563-2582 (2014) doi:10.1016/j.bbamcr.2014.05.014
